Pathway: Taurine and hypotaurine metabolism - Thermobispora bispora
KEGG pathway tbi00430
Organism: Thermobispora bispora (Prokaryotes > Bacteria > Actinomycetota > Thermobispora)
Genes are placed on KEGG's reference pathway by orthology. The organism may not use every step.
Class: Metabolism > Metabolism of other amino acids

Phosphate acetyltransferase-acetate kinase pathway, acetyl-CoA => acetate (module M00579, complete in this genome)
1. Acetyl-CoA <=> Acetyl phosphate. Acetyl-CoA + Orthophosphate <=> CoA + Acetyl phosphate (R00230, EC 2.3.1.8). Catalysed by phosphate acetyltransferase: Tbis_1220.
2. Acetyl phosphate <=> Acetate. ATP + Acetate <=> ADP + Acetyl phosphate (R00315, EC 2.7.2.1). Catalysed by acetate kinase: Tbis_1221.

Further reactions
L-Glutamate => 2-Oxoglutarate. L-Glutamate + NAD+ + H2O <=> 2-Oxoglutarate + Ammonia + NADH + H+ (R00243, EC 1.4.1.2). Catalysed by glutamate dehydrogenase: Tbis_0789.
Taurine => 5-L-Glutamyl-taurine. (5-L-Glutamyl)-peptide + Taurine <=> Peptide + 5-L-Glutamyl-taurine (R01687, EC 2.3.2.2). Catalysed by gamma-glutamyltranspeptidase / glutathione hydrolase: Tbis_0825.
L-Alanine <=> Pyruvate. L-Alanine + NAD+ + H2O <=> Pyruvate + Ammonia + NADH + H+ (R00396, EC 1.4.1.1). Catalysed by alanine dehydrogenase: Tbis_0822.

Modules complete in this genome
Phosphate acetyltransferase-acetate kinase pathway, acetyl-CoA => acetate (M00579)
